Glycerolipid metabolism - Malaciobacter mytili
KEGG pathway amyt00561
Organism: Malaciobacter mytili (Prokaryotes > Bacteria > Campylobacterota > Malaciobacter)
The steps and any description are KEGG's general ones. This genome's genes are matched to them by orthology.
Class: Metabolism > Lipid metabolism

Reactions
1-Acyl-sn-glycerol 3-phosphate => Phosphatidate. Phosphatidate + CoA <=> 1-Acyl-sn-glycerol 3-phosphate + Acyl-CoA (R02241, EC 2.3.1.51). Catalysed by 1-acyl-sn-glycerol-3-phosphate acyltransferase: plsC (AMYT_0289).
Acyl phosphate + sn-Glycerol 3-phosphate => 1-Acyl-sn-glycerol 3-phosphate. Acyl phosphate + sn-Glycerol 3-phosphate <=> 1-Acyl-sn-glycerol 3-phosphate + Orthophosphate (R12241, EC 2.3.1.275). Catalysed by acyl phosphate:glycerol-3-phosphate acyltransferase: plsY (AMYT_0340).
1,2-Diacyl-sn-glycerol => Phosphatidate. ATP + 1,2-Diacyl-sn-glycerol <=> ADP + Phosphatidate (R02240, EC 2.7.1.107). Catalysed by diacylglycerol kinase (ATP): dgkA1 (AMYT_1970), dgkA2 (AMYT_2763).
D-Glycerate => 2-Phospho-D-glycerate. D-Glycerate + ATP <=> 2-Phospho-D-glycerate + ADP (R08572, EC 2.7.1.165). Catalysed by glycerate 2-kinase: glxK (AMYT_2352).
Acyl-[acyl-carrier protein] => Acyl phosphate. Acyl-[acyl-carrier protein] + Orthophosphate <=> Acyl phosphate + Acyl-carrier protein (R12240, EC 2.3.1.274). Catalysed by phosphate acyltransferase: plsX (AMYT_2399).
